Protein modification > S-glutathionylation > glutaredoxin
Lonicera japonica, MapMan bin assignment (PLAZA 5.0)

Identifier: 18.8.1
Parent bin: Protein modification > S-glutathionylation

Genes assigned to this bin (13):
Lj1P1170T26, Lj6P671T42, Lj2C1187T5, Lj7P612T72, Lj1C37T0, Lj1A77T23, Lj1P1200T45, Lj6P832T30, Lj3P813T15, Lj2A1187G51, Lj6P671T18, Lj1C37T12, Lj8P107T31
